Organism: Panicum hallii
Source: MapMan bin assignment (PLAZA 5.0)

Genes assigned to this bin (1):
- Pahal.7G213000

MapMan bin: Cell cycle organisation > organellar DNA replication > genome stability maintenance > regulatory factor (MSH1)
Identifier: 13.5.8.5
Parent bin: Cell cycle organisation > organellar DNA replication > genome stability maintenance
